Organism: Spirodela polyrhiza
Source: MapMan bin assignment (PLAZA 5.0)

Genes assigned to this bin (1):
- Spipo4G0027800

MapMan bin: Protein modification > phosphorylation > TKL protein kinase superfamily > protein kinase (C-Lectin)
Identifier: 18.4.1.27
Parent bin: Protein modification > phosphorylation > TKL protein kinase superfamily
